Riboflavin metabolism - Eleftheria terrae
KEGG pathway etb00740
Organism: Eleftheria terrae (Prokaryotes > Bacteria > Betaproteobacteria > Eleftheria)
Genes are placed on KEGG's reference pathway by orthology. The organism may not use every step.
Class: Metabolism > Metabolism of cofactors and vitamins

Riboflavin biosynthesis, plants and bacteria, GTP => riboflavin/FMN/FAD (module M00125, complete in this genome)
1. GTP => 2,5-Diamino-6-(5-phospho-D-ribosylamino)pyrimidin-4(3H)-one. GTP + 4 H2O <=> Formate + 2,5-Diamino-6-(5-phospho-D-ribosylamino)pyrimidin-4(3H)-one + 2 Orthophosphate (R00425, EC 3.5.4.25). Catalysed by GTP cyclohydrolase II: ribA (N7L95_18915), N7L95_28310; 3,4-dihydroxy 2-butanone 4-phosphate synthase / GTP cyclohydrolase II: ribBA (N7L95_21870).
2. 2,5-Diamino-6-(5-phospho-D-ribosylamino)pyrimidin-4(3H)-one => 5-Amino-6-(5'-phosphoribosylamino)uracil. 2,5-Diamino-6-(5-phospho-D-ribosylamino)pyrimidin-4(3H)-one + H2O <=> 5-Amino-6-(5'-phosphoribosylamino)uracil + Ammonia (R03459, EC 3.5.4.26). Catalysed by diaminohydroxyphosphoribosylaminopyrimidine deaminase / 5-amino-6-(5-phosphoribosylamino)uracil reductase: ribD (N7L95_21880).
3. 5-Amino-6-(5'-phosphoribosylamino)uracil => 5-Amino-6-(5'-phospho-D-ribitylamino)uracil. 5-Amino-6-(5'-phospho-D-ribitylamino)uracil + NADP+ <=> 5-Amino-6-(5'-phosphoribosylamino)uracil + NADPH + H+ (R03458, EC 1.1.1.193). Catalysed by diaminohydroxyphosphoribosylaminopyrimidine deaminase / 5-amino-6-(5-phosphoribosylamino)uracil reductase: ribD.
4. 5-Amino-6-(5'-phospho-D-ribitylamino)uracil => 5-Amino-6-(1-D-ribitylamino)uracil. 5-Amino-6-(5'-phospho-D-ribitylamino)uracil + H2O <=> 5-Amino-6-(1-D-ribitylamino)uracil + Orthophosphate (R07280, EC 3.1.3.104). Catalysed by FMN hydrolase / 5-amino-6-(5-phospho-D-ribitylamino)uracil phosphatase: N7L95_24165.
5. New starting compound: D-Ribulose 5-phosphate => L-3,4-Dihydroxybutan-2-one 4-phosphate. D-Ribulose 5-phosphate <=> L-3,4-Dihydroxybutan-2-one 4-phosphate + Formate (R07281, EC 4.1.99.12). Catalysed by 3,4-dihydroxy 2-butanone 4-phosphate synthase: ribB (N7L95_15200); 3,4-dihydroxy 2-butanone 4-phosphate synthase / GTP cyclohydrolase II: ribBA.
6. 5-Amino-6-(1-D-ribitylamino)uracil + L-3,4-Dihydroxybutan-2-one 4-phosphate => 6,7-Dimethyl-8-(D-ribityl)lumazine. 5-Amino-6-(1-D-ribitylamino)uracil + L-3,4-Dihydroxybutan-2-one 4-phosphate <=> 6,7-Dimethyl-8-(D-ribityl)lumazine + 2 H2O + Orthophosphate (R04457, EC 2.5.1.78). Catalysed by 6,7-dimethyl-8-ribityllumazine synthase: ribH (N7L95_21865).
7. 6,7-Dimethyl-8-(D-ribityl)lumazine => Riboflavin. 2 6,7-Dimethyl-8-(D-ribityl)lumazine <=> Riboflavin + 5-Amino-6-(1-D-ribitylamino)uracil (R00066, EC 2.5.1.9). Catalysed by riboflavin synthase: N7L95_21875.
8. Riboflavin => FMN. ATP + Riboflavin <=> ADP + FMN (R00549, EC 2.7.1.26). Catalysed by riboflavin kinase / FMN adenylyltransferase: N7L95_07445.
9. FMN => FAD. ATP + FMN <=> Diphosphate + FAD (R00161, EC 2.7.7.2). Catalysed by riboflavin kinase / FMN adenylyltransferase: N7L95_07445.

Further reactions
* FMN => Riboflavin. FMN + H2O <=> Riboflavin + Orthophosphate (R00548, EC 3.1.3.102). Catalysed by FMN hydrolase / 5-amino-6-(5-phospho-D-ribitylamino)uracil phosphatase: N7L95_24165.
* Reduced FMN => Dimethylbenzimidazole. Reduced FMN + Oxygen <=> Dimethylbenzimidazole + D-Erythrose 4-phosphate + H2O (R09083, EC 1.13.11.79). Catalysed by 5,6-dimethylbenzimidazole synthase: bluB (N7L95_04065).
* Dimethylallyl phosphate + Reduced FMN => Prenylated FMNH2. Dimethylallyl phosphate + Reduced FMN <=> Prenylated FMNH2 + Orthophosphate (R11225, EC 2.5.1.129). Catalysed by flavin prenyltransferase: N7L95_10230.
* FMN => Reduced FMN. Reduced FMN + NADP+ <=> FMN + NADPH + H+ (R05706, EC 1.5.1.38). Catalysed by FMN reductase: N7L95_27895.
* Dimethylallyl diphosphate => Dimethylallyl phosphate. Dimethylallyl diphosphate + H2O <=> Dimethylallyl phosphate + Orthophosphate (R12896, EC 3.6.1.-). Catalysed by ADP-ribose diphosphatase: N7L95_23345.

Modules complete in this genome
* Riboflavin biosynthesis, plants and bacteria, GTP => riboflavin/FMN/FAD (M00125)
